FCGR2C: predicted functional interactions
Reactome functional interaction network. Organism: Homo sapiens.

- FCGR2C has a predicted functional interaction (classifier score) with FCGR2A (0.90), FCGR2B (0.92).